GMP biosynthesis in Cutibacterium granulosum DSM 20700

Class: Purine metabolism. Proteins placed by automatic annotation (unreviewed entries).

Sub-pathway: GMP from XMP (L-Gln route)
Step 1 of 1: GMP synthase (glutamine-hydrolyzing) (EC 6.3.5.2). Genes: guaA (H641_06243, U1GDI8)
  XMP + L-glutamine + ATP + H2O = GMP + L-glutamate + AMP + diphosphate + 2 H(+) [RHEA:11680]
